# Glyoxylate and dicarboxylate metabolism - Sciurus carolinensis (gray squirrel)
KEGG pathway ncar00630
Organism: Sciurus carolinensis (gray squirrel) (Eukaryotes > Animals > Mammals > Rodents)
Derived from the reference map by orthology, which does not show that the pathway is active here.
Class: Metabolism > Carbohydrate metabolism

## Propanoyl-CoA metabolism, propanoyl-CoA => succinyl-CoA (module M00741, complete in this genome)
Step 1: Propanoyl-CoA => (S)-Methylmalonyl-CoA. ATP + Propanoyl-CoA + HCO3- <=> ADP + Orthophosphate + (S)-Methylmalonyl-CoA (R01859, EC 6.4.1.3). Catalysed by propionyl-CoA carboxylase alpha subunit: Pcca (124985473); propionyl-CoA carboxylase beta subunit: Pccb (124993458).
Step 2: (S)-Methylmalonyl-CoA => (R)-Methylmalonyl-CoA. (R)-Methylmalonyl-CoA <=> (S)-Methylmalonyl-CoA (R02765, EC 5.1.99.1). Catalysed by methylmalonyl-CoA/ethylmalonyl-CoA epimerase: 124962107, 124977182.
Step 3: (R)-Methylmalonyl-CoA <=> Succinyl-CoA (R00833, EC 5.4.99.2). Catalysed by methylmalonyl-CoA mutase: Mmut (124988804).

## Photorespiration (module M00532, partly present)
Step 1: D-Ribulose 1,5-bisphosphate => 2-Phosphoglycolate + 3-Phospho-D-glycerate. Reaction R03140. No gene is listed for this step.
Step 2: 2-Phosphoglycolate => Glycolate. 2-Phosphoglycolate + H2O <=> Glycolate + Orthophosphate (R01334, EC 3.1.3.18). Catalysed by phosphoglycolate phosphatase: Pgp (124970272).
Step 3: Glycolate + Oxygen <=> Glyoxylate + Hydrogen peroxide (R00475, EC 1.1.3.15). Catalysed by (S)-2-hydroxy-acid oxidase: Hao1 (124977253), Hao2 (124991732).
Step 4: Hydrogen peroxide => Oxygen. 2 Hydrogen peroxide <=> Oxygen + 2 H2O (R00009, EC 1.11.1.6). Catalysed by catalase: Cat (124959884).
Step 5: From the product of step 3: Glyoxylate + L-Glutamate => 2-Oxoglutarate + Glycine. Glycine + 2-Oxoglutarate <=> Glyoxylate + L-Glutamate (R00372, EC 2.6.1.44). Catalysed by alanine-glyoxylate transaminase / (R)-3-amino-2-methylpropionate-pyruvate transaminase: Agxt2 (124986522); alanine-glyoxylate transaminase / serine-glyoxylate transaminase / serine-pyruvate transaminase: Agxt (124981140).
* Alternative to step 5: Glyoxylate => Glycine. L-Alanine + Glyoxylate <=> Pyruvate + Glycine (R00369, EC 2.6.1.44). Catalysed by alanine-glyoxylate transaminase / (R)-3-amino-2-methylpropionate-pyruvate transaminase: Agxt2; alanine-glyoxylate transaminase / serine-glyoxylate transaminase / serine-pyruvate transaminase: Agxt.
Step 6: Glycine => L-Serine. 5,10-Methylenetetrahydrofolate + Glycine + H2O <=> Tetrahydrofolate + L-Serine (R00945, EC 2.1.2.1). Catalysed by glycine hydroxymethyltransferase: Shmt1 (124980779), Shmt2 (124983812).
Step 7: L-Serine + Glyoxylate <=> Hydroxypyruvate + Glycine (R00588, EC 2.6.1.45). Catalysed by alanine-glyoxylate transaminase / serine-glyoxylate transaminase / serine-pyruvate transaminase: Agxt.
Step 8: Hydroxypyruvate => D-Glycerate. D-Glycerate + NAD+ <=> Hydroxypyruvate + NADH + H+ (R01388, EC 1.1.1.81). Catalysed by glyoxylate/hydroxypyruvate reductase: Grhpr (124963941). Alternatively: D-Glycerate + NADP+ <=> Hydroxypyruvate + NADPH + H+ (R01392, EC 1.1.1.79, 1.1.1.81). Catalysed by glyoxylate/hydroxypyruvate reductase: Grhpr.
Step 9: D-Glycerate => 3-Phospho-D-glycerate. Reaction R01514. No gene is listed for this step.
Step 10: From the product of step 7: Glycine => Ammonia. Glycine + Tetrahydrofolate + NAD+ <=> 5,10-Methylenetetrahydrofolate + Ammonia + CO2 + NADH + H+ (R01221, EC 1.4.1.27). Catalysed by glycine cleavage system P protein (glycine dehydrogenase): Gldc (124964783); dihydrolipoyl dehydrogenase: Dld (124990134); glycine cleavage system T protein (aminomethyltransferase): Amt (124993414); glycine cleavage system H protein: Gcsh (124967621), 124994391.

## Glyoxylate cycle (module M00012, partly present)
Step 1: Acetyl-CoA + Oxaloacetate <=> Citrate. Citrate + CoA <=> Acetyl-CoA + H2O + Oxaloacetate (R00351, EC 2.3.3.1). Catalysed by citrate synthase: 124962185, Cs (124982628).
Step 2: Citrate <=> cis-Aconitate. Citrate <=> cis-Aconitate + H2O (R01325, EC 4.2.1.3). Catalysed by aconitate hydratase: Aco1 (124964895), Aco2 (124982094).
Step 3: cis-Aconitate <=> Isocitrate. Isocitrate <=> cis-Aconitate + H2O (R01900, EC 4.2.1.3). Catalysed by aconitate hydratase: Aco1, Aco2.
Step 4: Isocitrate => Glyoxylate. Reaction R00479. No gene is listed for this step.
Step 5: Acetyl-CoA + Glyoxylate => (S)-Malate. Reaction R00472 or R00473 then R10612. No gene is listed for this step.
Step 6: (S)-Malate <=> Oxaloacetate. (S)-Malate + NAD+ <=> Oxaloacetate + NADH + H+ (R00342, EC 1.1.1.37). Catalysed by malate dehydrogenase: Mdh1 (124962932); malate dehydrogenase: Mdh2 (124970814).

## Further reactions
* Acetyl-CoA => Acetoacetyl-CoA. 2 Acetyl-CoA <=> CoA + Acetoacetyl-CoA (R00238, EC 2.3.1.9). Catalysed by acetyl-CoA C-acetyltransferase: Acat1 (124960419), Acat2 (124988923).
* (2S)-Ethylmalonyl-CoA <=> (2R)-Ethylmalonyl-CoA (R09979, EC 5.1.99.1). Catalysed by methylmalonyl-CoA/ethylmalonyl-CoA epimerase: 124962107, 124977182.
* Glycolate <=> Glyoxylate. Glycolate + NADP+ <=> Glyoxylate + NADPH + H+ (R00465, EC 1.1.1.79). Catalysed by glyoxylate/hydroxypyruvate reductase: Grhpr.
* L-Glutamate => L-Glutamine. ATP + L-Glutamate + Ammonia <=> ADP + Orthophosphate + L-Glutamine (R00253, EC 6.3.1.2). Catalysed by glutamine synthetase: Glul (124961581).
* Hydroxypyruvate <=> 2-Hydroxy-3-oxopropanoate (R01394, EC 5.3.1.22). Catalysed by hydroxypyruvate isomerase: Hyi (124982820).
* D-Glycerate => 2-Phospho-D-glycerate. D-Glycerate + ATP <=> 2-Phospho-D-glycerate + ADP (R08572, EC 2.7.1.165). Catalysed by glycerate 2-kinase: Glyctk (124993788).
* Acetate => Acetyl-CoA. ATP + Acetate + CoA <=> AMP + Diphosphate + Acetyl-CoA (R00235, EC 6.2.1.1). Catalysed by acetyl-CoA synthetase: Acss1 (124976223), Acss2 (124977404).
* 4-Hydroxy-2-oxoglutarate <=> Pyruvate + Glyoxylate (R00470, EC 4.1.3.16). Catalysed by 4-hydroxy-2-oxoglutarate aldolase: Hoga1 (124984723).
* N-Formylderivatives => Formate. L-Formylkynurenine + H2O <=> Formate + L-Kynurenine (R01959, EC 3.5.1.9). Catalysed by arylformamidase: Afmid (124979893).

## Modules complete in this genome
* Propanoyl-CoA metabolism, propanoyl-CoA => succinyl-CoA (M00741)
* Glycine cleavage system (M00621)
